EMBL GEMs Trichococcus palustris: Galactose metabolism
Organism: Trichococcus palustris
6 reactions and 4 genes.
The model file names no subsystems; reactions are grouped by the subsystem or pathway that their identifiers have in BiGG, VMH, KEGG or MetaCyc, so a group may be only a fragment of its pathway.

- H2O + Lactose-6-phosphate => D-Glucose + D-Galactose 6-phosphate in the cytosol. 6-phospho-beta-galactosidase, encoded by WP_087032060.1.
- D-Galactose 6-phosphate <=> D-Tagatose 6-phosphate in the cytosol. Galactose-6-phosphate isomerase, no gene assigned.
- Alpha-D-Galactose 1-phosphate + H+ + UTP <=> Diphosphate + UDPgalactose in the cytosol. Galactose 1 phosphate uridylyltransferase (EC 2.7.7.64), encoded by WP_087032682.1.
- H2O + Raffinose => D-Galactose + Sucrose in the cytosol. Raffinose galactohydrolase (EC 3.2.1.22), encoded by WP_087031267.1.
- H2O + Tryptophanyl-beta-D-glucuronide => D-Glucuronate + H+ + L-Tryptophan in the cytosol. Beta-glucuronidase (tryptophanyl), encoded by WP_087032349.1.
- L-Tryptophan + UDP-D-glucuronate <=> UDP + Tryptophanyl-beta-D-glucuronide in the cytosol. Glucuronosyltransferase (tryptophanyl), no gene assigned.